Clusters of the STRING functional association network
Organism: Besnoitia besnoiti

Cyclophilin-type peptidyl-prolyl cis-trans isomerase, cyclophilin A-like, and post-mRNA release spliceosomal complex: BESB_020670, BESB_085690, BESB_059100, BESB_040430, BESB_043220
Mixed, incl. Double-stranded RNA binding, and Domain in DAP-5, eIF4G, MA-3 and other proteins.: BESB_066580, BESB_021510, BESB_043460, BESB_000810, BESB_053780
Mixed, incl. RNA Polymerase II Transcription Termination, and Exon-exon junction complex: BESB_016260, BESB_019300, BESB_013400, BESB_016570, BESB_012410, BESB_019050, BESB_013610, BESB_015820, BESB_082740, BESB_083980, BESB_077720, BESB_027420, BESB_032790, BESB_075000, BESB_016290, BESB_020470, BESB_023950, BESB_012730, BESB_024440, BESB_073060, BESB_053760, BESB_076300, BESB_056700, BESB_077670, BESB_063210, BESB_078880, BESB_079360, BESB_075380, BESB_070940, BESB_068540, BESB_054550, BESB_072640, BESB_074240, BESB_039260, BESB_066300, BESB_067300, BESB_061930, BESB_053920, BESB_006190, BESB_053640, BESB_044080, BESB_006700, BESB_047280, BESB_044320, BESB_036490, BESB_047940, BESB_050440, BESB_004020, BESB_038810, BESB_040450, BESB_001290, BESB_008490
Mixed, incl. RNA Polymerase II Transcription Termination, and Spliceosomal complex assembly: BESB_016260, BESB_013400, BESB_016570, BESB_019050, BESB_015820, BESB_082740, BESB_083980, BESB_032790, BESB_075000, BESB_020470, BESB_023950, BESB_012730, BESB_053760, BESB_076300, BESB_056700, BESB_075380, BESB_070940, BESB_068540, BESB_054550, BESB_061930, BESB_006190, BESB_053640, BESB_044080, BESB_047280, BESB_044320, BESB_036490, BESB_047940, BESB_004020, BESB_038810, BESB_001290
U2AF complex, and RNA Polymerase II Transcription Termination: BESB_013400, BESB_016570, BESB_032790, BESB_023950, BESB_076300, BESB_056700, BESB_070940, BESB_068540, BESB_054550, BESB_053640, BESB_044080, BESB_044320, BESB_036490, BESB_038810
RNA Polymerase II Transcription Termination, and Spliceosomal complex assembly: BESB_013400, BESB_016570, BESB_032790, BESB_023950, BESB_038810
U2AF complex, and Nuclear speck: BESB_070940, BESB_068540, BESB_054550, BESB_044080, BESB_044320, BESB_036490
Mixed, incl. Prespliceosome, and Gene silencing by RNA: BESB_016260, BESB_019050, BESB_015820, BESB_082740, BESB_083980, BESB_075000, BESB_020470, BESB_053760, BESB_075380, BESB_061930, BESB_006190, BESB_047280, BESB_004020, BESB_001290
Mixed, incl. Luc7-related, and FF domain: BESB_016260, BESB_083980, BESB_053760, BESB_075380, BESB_061930, BESB_006190, BESB_047280, BESB_001290
Exon-exon junction complex, and RNA Polymerase II Transcription Termination: BESB_019300, BESB_012410, BESB_013610, BESB_077720, BESB_027420, BESB_016290, BESB_024440, BESB_073060, BESB_077670, BESB_063210, BESB_078880, BESB_072640, BESB_074240, BESB_039260, BESB_066300, BESB_067300, BESB_053920, BESB_006700, BESB_050440, BESB_040450, BESB_008490
Exon-exon junction complex, and mRNA surveillance pathway: BESB_019300, BESB_013610, BESB_077720, BESB_016290, BESB_024440, BESB_073060, BESB_077670, BESB_078880, BESB_072640, BESB_067300, BESB_006700, BESB_050440, BESB_008490
Mixed, incl. Exon-exon junction complex, and PWI domain: BESB_019300, BESB_077720, BESB_077670, BESB_078880, BESB_072640, BESB_006700, BESB_008490
Mixed, incl. Transcription export complex, and SAP domain: BESB_012410, BESB_027420, BESB_063210, BESB_039260, BESB_066300, BESB_053920
Cold shock domain, and RNA recognition motif: BESB_022810, BESB_019760, BESB_019750, BESB_019930, BESB_012090, BESB_017980, BESB_018600, BESB_076230, BESB_077390, BESB_078760, BESB_043260, BESB_050490, BESB_050620, BESB_036700, BESB_039980, BESB_001620
Mixed, incl. MAPK signaling pathway - plant, and AAA domain: BESB_022810, BESB_019760, BESB_019750, BESB_019930, BESB_017980, BESB_018600, BESB_043260, BESB_050620, BESB_036700, BESB_039980, BESB_001620
Mixed, incl. AAA domain, and MAPK signaling pathway - plant: BESB_022810, BESB_019760, BESB_019750, BESB_019930, BESB_017980, BESB_036700
Alternative mRNA splicing, via spliceosome, and CID domain: BESB_024230, BESB_066410, BESB_037060, BESB_067600, BESB_045430, BESB_035310
Calcium ion binding, and Myosin complex: BESB_019490, BESB_029240, BESB_025690, BESB_013310, BESB_015020, BESB_024870, BESB_080740, BESB_027410, BESB_072800, BESB_081830, BESB_080250, BESB_080550, BESB_022190, BESB_025840, BESB_020010, BESB_072760, BESB_081350, BESB_077080, BESB_075460, BESB_054090, BESB_084850, BESB_068270, BESB_082390, BESB_078820, BESB_055400, BESB_076890, BESB_044770, BESB_044310, BESB_071950, BESB_052650, BESB_058580, BESB_074320, BESB_066960, BESB_036370, BESB_060500, BESB_004390, BESB_000970, BESB_000610, BESB_052740, BESB_063270, BESB_063370, BESB_037520, BESB_037720, BESB_054230, BESB_009170, BESB_009260, BESB_003920, BESB_002030, BESB_004910, BESB_006130, BESB_010290, BESB_008540
Mixed, incl. Deadenylation-dependent mRNA decay, and Eukaryotic translation initiation factor 4F complex: BESB_019390, BESB_015760, BESB_014580, BESB_082240, BESB_016720, BESB_080340, BESB_085040, BESB_011960, BESB_030910, BESB_029310, BESB_029120, BESB_024890, BESB_023790, BESB_019140, BESB_023340, BESB_061850, BESB_085600, BESB_064650, BESB_060360, BESB_084050, BESB_085150, BESB_083960, BESB_052400, BESB_084490, BESB_085490, BESB_055300, BESB_077170, BESB_077290, BESB_063710, BESB_067940, BESB_046810, BESB_048610, BESB_074020, BESB_044260, BESB_067350, BESB_003990, BESB_059290, BESB_041130, BESB_055270, BESB_002600, BESB_053040, BESB_053240, BESB_054440, BESB_056640, BESB_000330, BESB_038180, BESB_002930, BESB_008680, BESB_005830, BESB_008690
Mixed, incl. Deadenylation-dependent mRNA decay, and Eukaryotic translation initiation factor 4F complex: BESB_019390, BESB_015760, BESB_082240, BESB_016720, BESB_085040, BESB_011960, BESB_030910, BESB_029310, BESB_024890, BESB_023790, BESB_019140, BESB_023340, BESB_061850, BESB_085600, BESB_064650, BESB_060360, BESB_084050, BESB_085150, BESB_083960, BESB_052400, BESB_084490, BESB_085490, BESB_055300, BESB_077170, BESB_077290, BESB_046810, BESB_048610, BESB_074020, BESB_044260, BESB_067350, BESB_003990, BESB_059290, BESB_041130, BESB_055270, BESB_002600, BESB_053040, BESB_054440, BESB_056640, BESB_000330, BESB_038180, BESB_002930, BESB_008680, BESB_005830, BESB_008690
Mixed, incl. Negative regulation of translation, and Eukaryotic translation initiation factor 4F complex: BESB_019390, BESB_015760, BESB_082240, BESB_016720, BESB_085040, BESB_011960, BESB_029310, BESB_024890, BESB_023790, BESB_019140, BESB_023340, BESB_061850, BESB_064650, BESB_060360, BESB_084050, BESB_052400, BESB_084490, BESB_085490, BESB_055300, BESB_077170, BESB_077290, BESB_046810, BESB_048610, BESB_074020, BESB_044260, BESB_067350, BESB_003990, BESB_059290, BESB_055270, BESB_002600, BESB_053040, BESB_054440, BESB_056640, BESB_000330, BESB_038180, BESB_002930, BESB_008680, BESB_005830, BESB_008690
Mixed, incl. Eukaryotic translation initiation factor 4F complex, and Nuclear-transcribed mRNA catabolic process, nonsense-mediated decay: BESB_016720, BESB_085040, BESB_011960, BESB_029310, BESB_024890, BESB_023790, BESB_019140, BESB_023340, BESB_061850, BESB_064650, BESB_060360, BESB_052400, BESB_084490, BESB_055300, BESB_077170, BESB_048610, BESB_074020, BESB_044260, BESB_067350, BESB_003990, BESB_059290, BESB_055270, BESB_053040, BESB_056640, BESB_000330, BESB_038180, BESB_008680, BESB_005830
Mixed, incl. Eukaryotic translation initiation factor 4F complex, and Nuclear-transcribed mRNA catabolic process, nonsense-mediated decay: BESB_016720, BESB_085040, BESB_011960, BESB_029310, BESB_024890, BESB_023340, BESB_061850, BESB_064650, BESB_060360, BESB_052400, BESB_084490, BESB_077170, BESB_074020, BESB_044260, BESB_003990, BESB_059290, BESB_055270, BESB_053040, BESB_056640, BESB_000330, BESB_038180, BESB_008680
Mixed, incl. Eukaryotic translation initiation factor 4F complex, and SPOC domain: BESB_011960, BESB_029310, BESB_061850, BESB_060360, BESB_052400, BESB_084490, BESB_077170, BESB_044260, BESB_055270, BESB_056640, BESB_038180
Eukaryotic translation initiation factor 4F complex, and Activation of the mRNA upon binding of the cap-binding complex and eIFs, and subsequent binding to 43S: BESB_029310, BESB_061850, BESB_052400, BESB_084490, BESB_077170, BESB_055270
Calcium ion binding, and Myosin complex: BESB_019490, BESB_029240, BESB_025690, BESB_013310, BESB_015020, BESB_080740, BESB_072800, BESB_081830, BESB_080250, BESB_080550, BESB_022190, BESB_025840, BESB_020010, BESB_072760, BESB_081350, BESB_077080, BESB_054090, BESB_068270, BESB_082390, BESB_078820, BESB_055400, BESB_076890, BESB_044770, BESB_044310, BESB_071950, BESB_052650, BESB_058580, BESB_074320, BESB_066960, BESB_036370, BESB_060500, BESB_004390, BESB_000970, BESB_000610, BESB_052740, BESB_063270, BESB_063370, BESB_037520, BESB_037720, BESB_054230, BESB_009260, BESB_003920, BESB_002030, BESB_004910, BESB_006130, BESB_008540
RNA decapping, and P-body assembly: BESB_023340, BESB_074020, BESB_003990, BESB_059290, BESB_053040
Calcium ion binding, and Myosin complex: BESB_019490, BESB_029240, BESB_025690, BESB_013310, BESB_015020, BESB_080740, BESB_072800, BESB_081830, BESB_080250, BESB_080550, BESB_022190, BESB_025840, BESB_072760, BESB_081350, BESB_077080, BESB_054090, BESB_068270, BESB_078820, BESB_055400, BESB_076890, BESB_044310, BESB_071950, BESB_052650, BESB_058580, BESB_074320, BESB_066960, BESB_036370, BESB_060500, BESB_004390, BESB_052740, BESB_063370, BESB_037520, BESB_037720, BESB_054230, BESB_009260, BESB_003920, BESB_002030, BESB_004910, BESB_006130, BESB_008540
TP53 Regulates Transcription of Cell Cycle Genes, and poly(A)-specific ribonuclease activity: BESB_019390, BESB_015760, BESB_082240, BESB_084050, BESB_085490, BESB_077290, BESB_046810, BESB_002600, BESB_054440, BESB_008690
TP53 Regulates Transcription of Cell Cycle Genes: BESB_082240, BESB_085490, BESB_077290, BESB_002600, BESB_008690
Calcium ion binding, and Myosin filament: BESB_019490, BESB_029240, BESB_013310, BESB_015020, BESB_072800, BESB_081830, BESB_080550, BESB_022190, BESB_025840, BESB_072760, BESB_081350, BESB_077080, BESB_078820, BESB_044310, BESB_071950, BESB_058580, BESB_074320, BESB_066960, BESB_036370, BESB_060500, BESB_004390, BESB_052740, BESB_063370, BESB_037520, BESB_037720, BESB_003920, BESB_002030, BESB_004910, BESB_006130, BESB_008540
Actin filament binding, and Calcium ion binding: BESB_019490, BESB_015020, BESB_081830, BESB_080550, BESB_022190, BESB_025840, BESB_072760, BESB_081350, BESB_077080, BESB_078820, BESB_071950, BESB_074320, BESB_060500, BESB_004390, BESB_052740, BESB_063370, BESB_037520, BESB_037720, BESB_003920, BESB_002030, BESB_008540
Mixed, incl. AAA domain, and Nuclear transport factor 2 domain: BESB_014580, BESB_080340, BESB_063710, BESB_067940, BESB_053240
Mixed, incl. Iron-binding zinc finger CDGSH type, and Mitotic spindle assembly: BESB_084980, BESB_073680, BESB_067390, BESB_068550, BESB_058390
Mixed, incl. Regulation of mRNA polyadenylation, and Importin beta family: BESB_070970, BESB_068970, BESB_048800, BESB_071550, BESB_049610, BESB_049620
Mixed, incl. Muscle contraction, and Myosin filament: BESB_019490, BESB_015020, BESB_081830, BESB_080550, BESB_022190, BESB_081350, BESB_077080, BESB_078820, BESB_074320, BESB_060500, BESB_063370, BESB_037520, BESB_037720, BESB_003920, BESB_002030
Cwf19-like protein, and MAP2K and MAPK activation: BESB_020950, BESB_052390, BESB_054190, BESB_081520, BESB_059300
Mixed, incl. Xrn1, N-terminal, and TRAMP complex: BESB_025100, BESB_017870, BESB_078270, BESB_077990, BESB_046370, BESB_035160, BESB_068740, BESB_039230, BESB_045380, BESB_043450, BESB_056630, BESB_009720
TRAMP complex, and Small regulatory ncRNA processing: BESB_025100, BESB_077990, BESB_035160, BESB_068740, BESB_039230, BESB_045380
Muscle contraction, and Myosin filament: BESB_019490, BESB_022190, BESB_078820, BESB_074320, BESB_060500, BESB_063370, BESB_037520, BESB_037720, BESB_003920, BESB_002030
